Organism: Nitrincola tibetensis. Proteins placed by automatic annotation (unreviewed entries).

Member: preQ1 synthase (EC 1.7.1.13). Genes: queF (DN062_11500, A0A364NL80)
  7-aminomethyl-7-carbaguanine + 2 NADP(+) = 7-cyano-7-carbaguanine + 2 NADPH + 3 H(+) [RHEA:13409]
Member: tRNA-guanosine(34) preQ1 transglycosylase (EC 2.4.2.29). Genes: tgt (DN062_00240, A0A364NR47)
  7-aminomethyl-7-carbaguanine + guanosine(34) in tRNA = 7-aminomethyl-7-carbaguanosine(34) in tRNA + guanine [RHEA:24104]
Member: S-adenosylmethionine:tRNA ribosyltransferase-isomerase (EC 2.4.99.17). Genes: queA (DN062_00235, A0A364NRP9)
  7-aminomethyl-7-carbaguanosine(34) in tRNA + S-adenosyl-L-methionine = epoxyqueuosine(34) in tRNA + adenine + L-methionine + 2 H(+) [RHEA:32155]
Member: epoxyqueuosine reductase (EC 1.17.99.6). Genes: queG (DN062_14295, A0A364NJJ1)
  epoxyqueuosine(34) in tRNA + AH2 = queuosine(34) in tRNA + A + H2O [RHEA:32159]

Pathway: tRNA-queuosine biosynthesis (trna modification) in Nitrincola tibetensis.
